AMP biosynthesis via salvage pathway in Nakamurella flava

Class: Purine metabolism. Proteins placed by automatic annotation (unreviewed entries).

Sub-pathway: AMP from ADP
Step 1 of 1: adenylate kinase (EC 2.7.4.3). Genes: adk (FDO65_14235, A0A4U6QFB2)
  AMP + ATP = 2 ADP [RHEA:12973]

Sub-pathway: AMP from adenine
Step 1 of 1: adenine phosphoribosyltransferase (EC 2.4.2.7). Genes: apt (FDO65_01105, A0A4U6QPR2)
  AMP + diphosphate = 5-phospho-alpha-D-ribose 1-diphosphate + adenine [RHEA:16609]
